Organism: Salimicrobium halophilum. Proteins placed by automatic annotation (unreviewed entries).

Other members. Genes: lspA (SAMN04490247_0574, A0A1G8QFC4)

Pathway: lipoprotein biosynthesis (signal peptide cleavage) (protein modification) in Salimicrobium halophilum.
